GMP biosynthesis in Pseudonocardia sediminis

Class: Purine metabolism. Proteins placed by automatic annotation (unreviewed entries).

Sub-pathway: GMP from XMP (L-Gln route)
Step 1 of 1: GMP synthase (glutamine-hydrolyzing) (EC 6.3.5.2). Genes: guaA (EV383_5252, A0A4Q7V6B2)
  XMP + L-glutamine + ATP + H2O = GMP + L-glutamate + AMP + diphosphate + 2 H(+) [RHEA:11680]
